Pathway: beta-Lactam resistance - Mycobacterium spongiae
KEGG pathway mspg01501
Organism: Mycobacterium spongiae (Prokaryotes > Bacteria > Actinomycetota > Mycobacterium)
The steps and any description are KEGG's general ones. This genome's genes are matched to them by orthology.
Class: Human Diseases > Drug resistance: antimicrobial

[Interactions and regulation (reference wiring, genes placed by orthology)]
* bla inhibits beta-Lactam antibiotics.
* beta-Lactam antibiotics inhibits F6B93_13465 [ftsI].
* beta-Lactam antibiotics indirectly activates F6B93_21020 [oppA] group (F6B93_21020 [oppA], F6B93_21015 [oppB], F6B93_21010 [oppC], F6B93_21005 [oppF]).
* beta-Lactam antibiotics activates F6B93_11270 [blaR1].
* F6B93_11270 [blaR1] inhibits F6B93_11275 [blaI].
* F6B93_11275 [blaI] represses expression of bla.
* F6B93_21020 [oppA] group indirectly activates F6B93_01895 [nagZ].
* F6B93_01895 [nagZ] indirectly inhibits F6B93_11275 [blaI].

[Genes]
* F6B93_01895: glycoside hydrolase family 3 protein [K01207; EC 3.2.1.52]
* F6B93_21020: ABC transporter substrate-binding protein [K15580]
* F6B93_21015: ABC transporter permease subunit [K15581]
* F6B93_21010: ABC transporter permease subunit [K15582]
* F6B93_21005: dipeptide ABC transporter ATP-binding protein [K10823]
* F6B93_11270: M48 family metalloprotease [K02172]
* F6B93_11275: transcriptional regulator [K02171]
* bla (F6B93_13040): class A beta-lactamase [K17836; EC 3.5.2.6]
* F6B93_13465: cell division protein FtsI [K03587; EC 3.4.16.4]

[Modules complete in this genome]
* beta-Lactam resistance, Bla system (M00627)
